One subsystem of 16bestgem Undaria pinnatifida, a genome-scale metabolic model of Undaria pinnatifida: 6 reactions and 68 genes.

reaction | equation | compartment | EC | gene rule | PMID
stearoyl-glycerol-3-phosphate O-acyltransferase | an acyl-CoA + sn-glycerol 3-phosphate -> a 2-lysophosphatidate + coenzyme A | cytosol | - | (UNPIN0138CG0020) or (UNPIN0134CG0050) or (UNPIN0054CG0240) or (UNPIN0542CG0060) or (UNPIN0194CG0190) or (UNPIN0323CG0130) or (UNPIN0117CG0070) or (UNPIN3053CG0020) | -
1-acylglycerol-3-phosphate O-acyltransferase | an acyl-CoA + a 2-lysophosphatidate -> a phosphatidate + coenzyme A | cytosol | - | (UNPIN0803CG0070 and UNPIN1215CG0010) or (UNPIN0073CG0410) or (UNPIN0107CG0330) or (UNPIN0227CG0050 and UNPIN1855CG0010) or (UNPIN0111CG0150) or (UNPIN0081CG0220) or (UNPIN0001CG1360) or (UNPIN0073CG0080) or (UNPIN0171CG0100) or (UNPIN0049CG0150) or (UNPIN1411CG0040 and UNPIN0107CG0330) or (UNPIN0001CG1030 and UNPIN2598CG0020 and UNPIN0450CG0150 and UNPIN0001CG1020) or (UNPIN0227CG0050 and UNPIN0803CG0070 and UNPIN1215CG0010 and UNPIN1855CG0010) or (UNPIN0070CG0160) or (UNPIN1411CG0040) | -
3-sn-phosphatidate phosphohydrolase | a phosphatidate + H2O -> a 1,2-diacyl-sn-glycerol + phosphate | cytosol | - | (UNPIN0001CG0550) or (UNPIN0098CG0170) or (UNPIN0156CG0150) or (UNPIN2284CG0010 and UNPIN0522CG0030) or (UNPIN0187CG0090) or (UNPIN0820CG0060) | -
diacylglycerol O-acyltransferase | an acyl-CoA + a 1,2-diacyl-sn-glycerol -> a triacyl-sn-glycerol + coenzyme A | cytosol | - | (UNPIN0007CG0240) or (UNPIN0860CG0040) or (UNPIN0396CG0060) or (UNPIN0769CG0050) or (UNPIN0354CG0150) or (UNPIN0155CG0020) or (UNPIN0355CG0120) or (UNPIN0068CG0440) or (UNPIN1982CG0040 and UNPIN2000CG0030) or (UNPIN1224CG0050 and UNPIN0185CG0270 and UNPIN0185CG0260 and UNPIN2050CG0030 and UNPIN0919CG0040 and UNPIN2942CG0030 and UNPIN0978CG0060 and UNPIN0495CG0040 and UNPIN0185CG0250 and UNPIN2942CG0020 and UNPIN0919CG0060) or (UNPIN0281CG0140) | -
diacylglycerol kinase (CTP dependent) | CTP + a 1,2-diacyl-sn-glycerol -> CDP + a phosphatidate + H+ | cytosol | - | UNPIN0009CG0520 | -
RXN-1641 | a phosphatidylcholine + a 1,2-diacyl-sn-glycerol -> a triacyl-sn-glycerol + a 2-lysophosphatidylcholine | cytosol | - | (UNPIN0348CG0130 and UNPIN0822CG0050 and UNPIN1565CG0010 and UNPIN0822CG0060 and UNPIN0508CG0030 and UNPIN1565CG0020 and UNPIN1314CG0020 and UNPIN0348CG0150 and UNPIN1314CG0010 and UNPIN0508CG0060) or (UNPIN0029CG0020) or (UNPIN0276CG0090) | -

Subsystem: diacylglycerol and triacylglycerol biosynthesis